Pentose phosphate pathway in Glaciecola 4H-3-7YE-5 4H-3-7YE-5

Genome GCA_000212335.1 (Gammaproteobacteria); 7 of 8 orthologous groups present.

- Zwf, Glucose-6-phosphate dehydrogenase (COG0364; EC 1.1.1.49): Glaag_3438 (AEE24372.1, 496 aa)
- Pgl, 6-phosphogluconolactonase (COG0363; EC 3.1.1.31): Glaag_3437 (AEE24371.1, 230 aa)
- Gnd, 6-phosphogluconate dehydrogenase (COG0362; EC 1.1.1.44): Glaag_2157 (AEE23102.1, 489 aa)
- Rpe, Ribulose-5-phosphate 3-epimerase (COG0036; EC 5.1.3.1): Glaag_0725 (AEE21688.1, 225 aa)
- RpiA, Ribose 5-phosphate isomerase A (COG0120; EC 5.3.1.6): Glaag_0856 (AEE21819.1, 218 aa)
- TktA, Transketolase (COG0021; EC 2.2.1.1): Glaag_1021 (AEE21982.1, 666 aa)
- TalB, Transaldolase (COG0176; EC 2.2.1.2): Glaag_3615 (AEE24545.1, 317 aa)
Not found in this genome: RpiB (COG0698)
